Pathway: Glycine, serine and threonine metabolism - Tardiphaga alba
KEGG pathway talz00260
Organism: Tardiphaga alba (Prokaryotes > Bacteria > Alphaproteobacteria > Tardiphaga)
Projected from a reference pathway through KEGG orthologs, so not all of it need apply to this organism.
Class: Metabolism > Amino acid metabolism

## Threonine biosynthesis, aspartate => homoserine => threonine (module M00018, complete in this genome)
1. L-Aspartate => 4-Phospho-L-aspartate. ATP + L-Aspartate <=> ADP + 4-Phospho-L-aspartate (R00480, EC 2.7.2.4). Catalysed by aspartate kinase: RPMA_25520.
2. 4-Phospho-L-aspartate => L-Aspartate 4-semialdehyde. L-Aspartate 4-semialdehyde + Orthophosphate + NADP+ <=> 4-Phospho-L-aspartate + NADPH + H+ (R02291, EC 1.2.1.11). Catalysed by aspartate-semialdehyde dehydrogenase: RPMA_01845.
3. L-Aspartate 4-semialdehyde <=> L-Homoserine. L-Homoserine + NAD+ <=> L-Aspartate 4-semialdehyde + NADH + H+ (R01773, EC 1.1.1.3). Catalysed by homoserine dehydrogenase: RPMA_14315. Alternatively: L-Homoserine + NADP+ <=> L-Aspartate 4-semialdehyde + NADPH + H+ (R01775, EC 1.1.1.3). Catalysed by homoserine dehydrogenase: RPMA_14315.
4. L-Homoserine => O-Phospho-L-homoserine. ATP + L-Homoserine <=> ADP + O-Phospho-L-homoserine (R01771, EC 2.7.1.39). Catalysed by homoserine kinase type II: RPMA_25270.
5. O-Phospho-L-homoserine => L-Threonine. O-Phospho-L-homoserine + H2O <=> L-Threonine + Orthophosphate (R01466, EC 4.2.3.1). Catalysed by threonine synthase: RPMA_03265.

## Serine biosynthesis, glycerate-3P => serine (module M00020, complete in this genome)
1. 3-Phospho-D-glycerate <=> 3-Phosphonooxypyruvate. 3-Phospho-D-glycerate + NAD+ <=> 3-Phosphonooxypyruvate + NADH + H+ (R01513, EC 1.1.1.95). Catalysed by D-3-phosphoglycerate dehydrogenase / 2-oxoglutarate reductase: RPMA_05825, RPMA_11290, RPMA_15075.
2. 3-Phosphonooxypyruvate <=> O-Phospho-L-serine. O-Phospho-L-serine + 2-Oxoglutarate <=> 3-Phosphonooxypyruvate + L-Glutamate (R04173, EC 2.6.1.52). Catalysed by phosphoserine aminotransferase: RPMA_21750.
3. O-Phospho-L-serine => L-Serine. O-Phospho-L-serine + H2O <=> L-Serine + Orthophosphate (R00582, EC 3.1.3.3). Catalysed by phosphoserine phosphatase: serB (RPMA_09380).

## Glycine cleavage system (module M00621, partly present)
1. Glycine + Lipoylprotein => [Protein]-S8-aminomethyldihydrolipoyllysine + CO2. Reaction R03425. No gene is listed for this step.
2. [Protein]-S8-aminomethyldihydrolipoyllysine + Tetrahydrofolate <=> Dihydrolipoylprotein + 5,10-Methylenetetrahydrofolate + Ammonia (R04125, EC 2.1.2.10). Catalysed by glycine cleavage system T protein (aminomethyltransferase): gcvT (RPMA_19985).
3. Dihydrolipoylprotein => Lipoylprotein. Dihydrolipoylprotein + NAD+ <=> Lipoylprotein + NADH + H+ (R03815, EC 1.8.1.4). Catalysed by dihydrolipoyl dehydrogenase: RPMA_00565, lpdA (RPMA_15875).
4. From the substrate of step 2: Glycine + Tetrahydrofolate => Ammonia + 5,10-Methylenetetrahydrofolate. Glycine + Tetrahydrofolate + NAD+ <=> 5,10-Methylenetetrahydrofolate + Ammonia + CO2 + NADH + H+ (R01221, EC 1.4.1.27). Catalysed by dihydrolipoyl dehydrogenase: RPMA_00565, lpdA; glycine cleavage system T protein (aminomethyltransferase): gcvT; glycine cleavage system H protein: gcvH (RPMA_19990).

## Further reactions
- Glycine <=> L-Serine. 5,10-Methylenetetrahydrofolate + Glycine + H2O <=> Tetrahydrofolate + L-Serine (R00945, EC 2.1.2.1). Catalysed by glycine hydroxymethyltransferase: RPMA_16660.
- L-Serine => Pyruvate. L-Serine <=> Pyruvate + Ammonia (R00220, EC 4.3.1.19). Catalysed by threonine dehydratase: ilvA (RPMA_12670), RPMA_20830.
- L-Threonine <=> Glycine. L-Threonine <=> Glycine + Acetaldehyde (R00751, EC 4.1.2.48). Catalysed by threonine aldolase: RPMA_19690.
- Aminoacetone => Methylglyoxal. Aminoacetone + H2O + Oxygen <=> Methylglyoxal + Ammonia + Hydrogen peroxide (R02529, EC 1.4.3.4). Catalysed by monoamine oxidase: RPMA_02060.
- Glycine <=> Glyoxylate. Glycine + 2-Oxoglutarate <=> Glyoxylate + L-Glutamate (R00372, EC 2.6.1.44). Catalysed by alanine-glyoxylate transaminase / serine-glyoxylate transaminase / serine-pyruvate transaminase: RPMA_02640, RPMA_09730.
- Glycine => 5-Aminolevulinate. Succinyl-CoA + Glycine <=> 5-Aminolevulinate + CoA + CO2 (R00830, EC 2.3.1.37). Catalysed by 5-aminolevulinate synthase: hemA (RPMA_03360).
- Glycine <=> L-Allothreonine. L-Allothreonine <=> Glycine + Acetaldehyde (R06171, EC 4.1.2.48). Catalysed by threonine aldolase: RPMA_19690.
- L-Threonine => 2-Oxobutanoate. L-Threonine <=> 2-Oxobutanoate + Ammonia (R00996, EC 4.3.1.19). Catalysed by threonine dehydratase: ilvA, RPMA_20830.
- L-Serine <=> Hydroxypyruvate. L-Serine + Pyruvate <=> Hydroxypyruvate + L-Alanine (R00585, EC 2.6.1.51). Catalysed by alanine-glyoxylate transaminase / serine-glyoxylate transaminase / serine-pyruvate transaminase: RPMA_02640, RPMA_09730.
- L-Serine <=> Glycine. L-Serine + Glyoxylate <=> Hydroxypyruvate + Glycine (R00588, EC 2.6.1.45). Catalysed by alanine-glyoxylate transaminase / serine-glyoxylate transaminase / serine-pyruvate transaminase: RPMA_02640, RPMA_09730.
- L-Serine => Phosphatidylserine. CDP-diacylglycerol + L-Serine <=> CMP + Phosphatidylserine (R01800, EC 2.7.8.8). Catalysed by CDP-diacylglycerol---serine O-phosphatidyltransferase: pssA (RPMA_11465).
- L-Serine => L-Tryptophan. L-Serine + Indoleglycerol phosphate <=> L-Tryptophan + D-Glyceraldehyde 3-phosphate + H2O (R02722, EC 4.2.1.20). Catalysed by tryptophan synthase alpha chain: RPMA_01560; tryptophan synthase beta chain: trpB (RPMA_01555).
- D-Glycerate <=> Hydroxypyruvate. D-Glycerate + NAD+ <=> Hydroxypyruvate + NADH + H+ (R01388, EC 1.1.1.81). Catalysed by glyoxylate/hydroxypyruvate reductase: RPMA_06180, RPMA_19740.
- D-Glycerate <=> Hydroxypyruvate. D-Glycerate + NADP+ <=> Hydroxypyruvate + NADPH + H+ (R01392, EC 1.1.1.79, 1.1.1.81). Catalysed by glyoxylate/hydroxypyruvate reductase: RPMA_06180, RPMA_19740.
- D-Glycerate => 2-Phospho-D-glycerate. D-Glycerate + ATP <=> 2-Phospho-D-glycerate + ADP (R08572, EC 2.7.1.165). Catalysed by glycerate 2-kinase: RPMA_23585.
- 2-Phospho-D-glycerate <=> 3-Phospho-D-glycerate (R01518, EC 5.4.2.11). Catalysed by 2,3-bisphosphoglycerate-dependent phosphoglycerate mutase: RPMA_01310.

## Modules complete in this genome
- Serine biosynthesis, glycerate-3P => serine (M00020)
- Threonine biosynthesis, aspartate => homoserine => threonine (M00018)
